Teichoic acid biosynthesis - Natranaerofaba carboxydovora
KEGG pathway ncd00552
Organism: Natranaerofaba carboxydovora (Prokaryotes > Bacteria > Clostridia > Natranaerofaba)
Genes are placed on KEGG's reference pathway by orthology. The organism may not use every step.
Class: Metabolism > Glycan biosynthesis and metabolism

Teichoic acids (TAs) are a class of cell surface glycopolymers found in the cell wall of Gram-positive bacteria. They are anionic polymers consisting of glycerol phosphate (GroP) or ribitol phosphate (RboP) repeat units linked by phosphodiester bonds. There are two types of teichoic acids: wall teichoic acid (WTA), which is attached to peptidoglycan by a disaccharide linkage unit, and lipoteichoic acid (LTA), which is attached to the plasma membrane by the Glc-DAG anchor. The repat units of both WTA and LTA may further be modified by glycosyl residues and/or D-alanine esters, generating structural variations.

[Reactions]
  di-trans,poly-cis-Undecaprenyl diphosphate => di-trans,poly-cis-Undecaprenyl phosphate. di-trans,poly-cis-Undecaprenyl diphosphate + H2O <=> di-trans,poly-cis-Undecaprenyl phosphate + Orthophosphate (R05627, EC 3.6.1.27). Catalysed by undecaprenyl-diphosphatase: uppP (ACONDI_00120).
  UDP-N-acetyl-D-glucosamine + di-trans,poly-cis-Undecaprenyl phosphate => N-Acetyl-alpha-D-glucosaminyl-diphospho-ditrans,octacis-undecaprenol. UDP-N-acetyl-D-glucosamine + di-trans,poly-cis-Undecaprenyl phosphate <=> N-Acetyl-alpha-D-glucosaminyl-diphospho-ditrans,octacis-undecaprenol + UMP (R12859, EC 2.7.8.33). Catalysed by UDP-GlcNAc:undecaprenyl-phosphate/decaprenyl-phosphate GlcNAc-1-phosphate transferase: tagO (ACONDI_02695).
  N-Acetyl-alpha-D-glucosaminyl-diphospho-ditrans,octacis-undecaprenol + UDP-N-acetyl-D-mannosamine => N-Acetyl-beta-D-mannosaminyl-(1->4)-N-acetyl-alpha-D-glucosaminyl-diphospho-ditrans,octacis-undecaprenol. UDP-N-acetyl-D-mannosamine + N-Acetyl-alpha-D-glucosaminyl-diphospho-ditrans,octacis-undecaprenol <=> N-Acetyl-beta-D-mannosaminyl-(1->4)-N-acetyl-alpha-D-glucosaminyl-diphospho-ditrans,octacis-undecaprenol + UDP (R06129, EC 2.4.1.187). Catalysed by N-acetylglucosaminyldiphosphoundecaprenol N-acetyl-beta-D-mannosaminyltransferase: tarA (ACONDI_02697).
  Phosphatidylglycerol + Glc2-DAG => GroP-Glc2DAG. Phosphatidylglycerol + Glc2-DAG <=> 1,2-Diacyl-sn-glycerol + GroP-Glc2DAG (R12900, EC 2.7.8.20). Catalysed by lipoteichoic acid synthase: ltaS2 (ACONDI_01767).
  Phosphatidylglycerol + GroP-Glc2DAG => Polyglycerolphosphate lipoteichoic acid. n Phosphatidylglycerol + GroP-Glc2DAG <=> n 1,2-Diacyl-sn-glycerol + Polyglycerolphosphate lipoteichoic acid (R12901). Catalysed by lipoteichoic acid synthase: ltaS2.
  Phosphatidylglycerol + GroP-Gal-Glc-DAG => Polyglycerolphosphate lipoteichoic acid. n Phosphatidylglycerol + GroP-Gal-Glc-DAG <=> n 1,2-Diacyl-sn-glycerol + Polyglycerolphosphate lipoteichoic acid (R12813). Catalysed by lipoteichoic acid synthase: ltaS2.

[Other genes on the map]
  ACONDI_00424: hypothetical protein [K01005; EC 2.7.8.-]
  ywtF (ACONDI_02696): Putative transcriptional regulator YwtF [K01005; EC 2.7.8.-]

[Compounds on the reference map, across all species]
UDP-N-acetyl-alpha-D-glucosamine; Choline; D-Alanine; CDP-choline; Phosphatidylglycerol; CDP-glycerol; Choline phosphate; 1,2-Diacyl-sn-glycerol; CDP-ribitol; di-trans,poly-cis-Undecaprenyl diphosphate; UDP-2-acetamido-4-dehydro-2,6-dideoxyglucose; di-trans,poly-cis-Undecaprenyl phosphate; N-Acetyl-beta-D-mannosaminyl-(1->4)-N-acetyl-alpha-D-glucosaminyl-diphospho-ditrans,octacis-undecaprenol; UDP-D-glucose; UDP-D-galactose; UDP-N-acetyl-D-glucosamine; UDP-N-acetyl-D-galactosamine; UDP-N-acetyl-D-mannosamine; beta-GlcNAc-P-undecaprenol; N-Acetyl-alpha-D-glucosaminyl-diphospho-ditrans,octacis-undecaprenol; 4-O-[(2R)-1-Glycerophospho]-N-acetyl-beta-D-mannosaminyl-(1->4)-N-acetyl-alpha-D-glucosaminyl-diphospho-ditrans,octacis-undecaprenol; PolyGroP-WTA; alpha-Glycosylated WTA; Und-PP-GlcNAc-ManNAc-GroP-RboP; PolyRboP-WTA; beta-Glycosylated WTA; (Ala)1 (Glc)1 (GlcNAc)1 (Gro)1 (ManNAc)1 (Rib-ol)2 (*)1 (P)3 (PP-Und)1; (GlcNAc)1 (Gro)2 (ManNAc)1 (P)2 (PP-Und)1; (GlcNAc)1 (Gro)2 (ManNAc)1 (Rib-ol)1 (*)1 (P)3 (PP-Und)1; alpha-O-GlcNAcylated WTA; (Ala)1 (GlcNAc)2 (Gro)2 (ManNAc)1 (Rib-ol)1 (*)1 (P)3 (PP-Und)1; beta-O-GlcNAcylated WTA; (Ala)1 (GlcNAc)2 (Gro)2 (ManNAc)1 (Rib-ol)1 (*)1 (P)3 (PP-Und)1; (GlcNAc)2 (Gro)2 (ManNAc)1 (Rib-ol)1 (*)1 (P)3 (PP-Und)1; (Ala)1 (GlcNAc)2 (Gro)2 (ManNAc)1 (Rib-ol)1 (*)1 (P)3 (PP-Und)1; (Ala)1 (Glc)1 (GlcNAc)1 (Gro)2 (ManNAc)1 (*)1 (P)2 (PP-Und)1; beta-Glc-DAG; Glc2-DAG; GroP-Glc2DAG; Polyglycerolphosphate lipoteichoic acid; (DAG)1 (Glc)2 (GlcNAc)1 (Gro)2 (*)1 (P)2; (Ala)1 (DAG)1 (Glc)2 (GlcNAc)1 (Gro)2 (*)1 (P)2; alpha-Glc-DAG; GalGlc-DAG; GroP-Gal-Glc-DAG; Polyglycerolphosphate lipoteichoic acid; Und-P-Gal; (DAG)1 (Gal)2 (Glc)1 (Gro)2 (*)1 (P)2; (Ala)1 (DAG)1 (Gal)2 (Glc)1 (Gro)2 (*)1 (P)2; UDP-AATGal; (FucNAc4N)1 (PP-Und)1; (FucNAc4N)1 (Glc)1 (PP-Und)1; (FucNAc4N)1 (Glc)1 (Rib-ol)1 (P)1 (PP-Und)1; (FucNAc4N)1 (GalNAc)1 (Glc)1 (Rib-ol)1 (P)1 (PP-Und)1; (FucNAc4N)1 (GalNAc)2 (Glc)1 (Rib-ol)1 (P)1 (PP-Und)1; (Cho)1 (FucNAc4N)1 (GalNAc)2 (Glc)1 (Rib-ol)1 (P)2 (PP-Und)1; (Cho)2 (FucNAc4N)1 (GalNAc)2 (Glc)1 (Rib-ol)1 (P)3 (PP-Und)1; (Cho)4 (FucNAc4N)2 (GalNAc)4 (Glc)2 (Rib-ol)2 (*)1 (P)6 (PP-Und)1; (Cho)4 (DAG)1 (FucNAc4N)2 (GalNAc)4 (Glc)3 (Rib-ol)2 (*)1 (P)6

[Related pathways]
  Glycerolipid metabolism; Terpenoid backbone biosynthesis
